# Redox homeostasis > thiol-based redox regulation > thioredoxin activities > X-type thioredoxin

Organism: Setaria italica
Source: MapMan bin assignment (PLAZA 5.0)

Genes assigned to this bin (1):
- Seita.3G016700

Identifier: 10.4.3.4
Parent bin: Redox homeostasis > thiol-based redox regulation > thioredoxin activities
